Glycerolipid metabolism - Corynebacterium doosanense
KEGG pathway cdo00561
Organism: Corynebacterium doosanense (Prokaryotes > Bacteria > Actinomycetota > Corynebacterium)
Projected from a reference pathway through KEGG orthologs, so not all of it need apply to this organism.
Class: Metabolism > Lipid metabolism

[Sulfoquinovosyldiacylglycerol (SQDG) biosynthesis, glucose-1P => SQDG (module M01048, partly present)]
1) D-Glucose 1-phosphate => UDP-glucose. Reaction R00289. No gene is listed for this step.
2) UDP-glucose => UDP-6-sulfoquinovose. UDP-glucose + Sulfite <=> UDP-6-sulfoquinovose + H2O (R05775, EC 3.13.1.1). Catalysed by UDP-sulfoquinovose synthase: CDOO_04540.
3) UDP-6-sulfoquinovose + 1,2-Diacyl-sn-glycerol => Sulfoquinovosyldiacylglycerol. UDP-6-sulfoquinovose + 1,2-Diacyl-sn-glycerol <=> Sulfoquinovosyldiacylglycerol + UDP (R06867). Catalysed by sulfoquinovosyltransferase: CDOO_04535.

[Further reactions]
  1-Acyl-sn-glycerol 3-phosphate => Phosphatidate. Phosphatidate + CoA <=> 1-Acyl-sn-glycerol 3-phosphate + Acyl-CoA (R02241, EC 2.3.1.51). Catalysed by 1-acyl-sn-glycerol-3-phosphate acyltransferase: CDOO_09530.
  1,2-Diacyl-sn-glycerol => Triacylglycerol. Triacylglycerol + CoA <=> 1,2-Diacyl-sn-glycerol + Acyl-CoA (R02251, EC 2.3.1.20). Catalysed by diacylglycerol O-acyltransferase / trehalose O-mycolyltransferase / mycolyltransferase Ag85: CDOO_12615.
  sn-Glycerol 3-phosphate => Glycerol. sn-Glycerol 3-phosphate + H2O <=> Glycerol + Orthophosphate (R00841, EC 3.1.3.21). Catalysed by glycerol-1-phosphatase: CDOO_06985.
  Glycerol => sn-Glycerol 3-phosphate. ATP + Glycerol <=> ADP + sn-Glycerol 3-phosphate (R00847, EC 2.7.1.30). Catalysed by glycerol kinase: glpK (CDOO_12660).
  D-Glycerate => 2-Phospho-D-glycerate. D-Glycerate + ATP <=> 2-Phospho-D-glycerate + ADP (R08572, EC 2.7.1.165). Catalysed by glycerate 2-kinase: CDOO_09095.
  Glycerol <=> D-Glyceraldehyde. Glycerol + NADP+ <=> D-Glyceraldehyde + NADPH + H+ (R01041, EC 1.1.1.2). Catalysed by alcohol dehydrogenase (NADP+): CDOO_00675.
